FAD biosynthesis in Spongiibacter nanhainus

Class: Cofactor biosynthesis. Proteins placed by automatic annotation (unreviewed entries).

Sub-pathway: FAD from FMN
Step 1 of 1: FAD synthase (EC 2.7.7.2); riboflavin kinase (EC 2.7.1.26). Genes: ribF (I6N98_11680, A0A7T4UPG8)
  FMN + ATP + H(+) = FAD + diphosphate [RHEA:17237]
  riboflavin + ATP = FMN + ADP + H(+) [RHEA:14357]
